L-cysteine biosynthesis in Pteropus vampyrus

Class: Amino-acid biosynthesis. Proteins placed by automatic annotation (unreviewed entries).

Sub-pathway: L-cysteine from L-homocysteine and L-serine
Step 2 of 2: cystathionine gamma-lyase (EC 4.4.1.1); homocysteine desulfhydrase (EC 4.4.1.2). Genes: CTH (A0A6P3QPQ6)
  L,L-cystathionine + H2O = 2-oxobutanoate + L-cysteine + NH4(+) [RHEA:14005]
  L-homoserine = 2-oxobutanoate + NH4(+) [RHEA:24923]
  L-homocysteine + H2O = 2-oxobutanoate + hydrogen sulfide + NH4(+) + H(+) [RHEA:14501]
  L-cysteine + H2O = hydrogen sulfide + pyruvate + NH4(+) + H(+) [RHEA:24931]
  L-selenocystathionine + H2O = L-selenocysteine + 2-oxobutanoate + NH4(+) [RHEA:31151]
